Peptidoglycan recycling in Rhodanobacter spathiphylli B39

Class: Cell wall biogenesis. Proteins placed by automatic annotation (unreviewed entries).

Member: anhydro-N-acetylmuramic acid kinase (EC 2.7.1.170). Genes: anmK (UU7_16857, I4VPM2)
  1,6-anhydro-N-acetyl-beta-muramate + ATP + H2O = N-acetyl-D-muramate 6-phosphate + ADP + H(+) [RHEA:24952]
Member: UDP-N-acetylmuramate L-alanyl-gamma-D-glutamyl-meso-2,6-diaminoheptanedioate ligase (EC 6.3.2.45). Genes: mpl (UU7_06468, I4W390)
  UDP-N-acetyl-alpha-D-muramate + L-alanyl-gamma-D-glutamyl-meso-2,6-diaminopimelate + ATP = UDP-N-acetyl-alpha-D-muramoyl-L-alanyl-gamma-D-glutamyl-meso-2,6-diaminopimelate + ADP + phosphate + H(+) [RHEA:29563]
